L-arginine biosynthesis in Cryobacterium psychrotolerans

Class: Amino-acid biosynthesis. Proteins placed by automatic annotation (unreviewed entries).

Sub-pathway: N(2)-acetyl-L-ornithine from L-glutamate
Step 1 of 4: amino-acid N-acetyltransferase (EC 2.3.1.1); glutamate N-acetyltransferase (EC 2.3.1.35). Genes: argJ (SAMN05216282_12614, A0A1G9H468)
  L-glutamate + acetyl-CoA = N-acetyl-L-glutamate + CoA + H(+) [RHEA:24292]
  N(2)-acetyl-L-ornithine + L-glutamate = N-acetyl-L-glutamate + L-ornithine [RHEA:15349]
Step 2 of 4: acetylglutamate kinase (EC 2.7.2.8). Genes: argB (SAMN05216282_12615, A0A1G9H3Y3)
  N-acetyl-L-glutamate + ATP = N-acetyl-L-glutamyl 5-phosphate + ADP [RHEA:14629]
Step 3 of 4: N-acetyl-gamma-glutamyl-phosphate reductase (EC 1.2.1.38). Genes: argC (SAMN05216282_12613, A0A1G9H441)
  N-acetyl-L-glutamate 5-semialdehyde + phosphate + NADP(+) = N-acetyl-L-glutamyl 5-phosphate + NADPH + H(+) [RHEA:21588]
Step 4 of 4: acetylornithine transaminase (EC 2.6.1.11). Genes: argD (SAMN05216282_12616, A0A1G9H4B0)
  N(2)-acetyl-L-ornithine + 2-oxoglutarate = N-acetyl-L-glutamate 5-semialdehyde + L-glutamate [RHEA:18049]

Sub-pathway: carbamoyl phosphate from bicarbonate
Step 1 of 1: carbamoyl-phosphate synthase (glutamine-hydrolyzing) (EC 6.3.5.5). Genes: carA (SAMN05216282_103228, A0A1G8ZUG6)
  hydrogencarbonate + L-glutamine + 2 ATP + H2O = carbamoyl phosphate + L-glutamate + 2 ADP + phosphate + 2 H(+) [RHEA:18633]
  L-glutamine + H2O = L-glutamate + NH4(+) [RHEA:15889]
Step 1 of 1: carbamoyl-phosphate synthase (glutamine-hydrolyzing) (EC 6.3.5.5); carbamoyl-phosphate synthase (ammonia) (EC 6.3.4.16). Genes: carB (SAMN05216282_103227, A0A1G8ZU55)
  hydrogencarbonate + L-glutamine + 2 ATP + H2O = carbamoyl phosphate + L-glutamate + 2 ADP + phosphate + 2 H(+) [RHEA:18633]
  hydrogencarbonate + NH4(+) + 2 ATP = carbamoyl phosphate + 2 ADP + phosphate + 2 H(+) [RHEA:18029]

Sub-pathway: L-arginine from L-ornithine and carbamoyl phosphate
Step 2 of 3: argininosuccinate synthase (EC 6.3.4.5). Genes: argG (SAMN05216282_12618, A0A1G9H4H5)
  L-citrulline + L-aspartate + ATP = 2-(N(omega)-L-arginino)succinate + AMP + diphosphate + H(+) [RHEA:10932]
Step 3 of 3: argininosuccinate lyase (EC 4.3.2.1). Genes: argH (SAMN05216282_12619, A0A1G9H5U0)
  2-(N(omega)-L-arginino)succinate = fumarate + L-arginine [RHEA:24020]
